DUMP biosynthesis in Fodinibius halophilus

Class: Pyrimidine metabolism. Proteins placed by automatic annotation (unreviewed entries).

Sub-pathway: dUMP from dCTP (dUTP route)
Step 2 of 2: dUTP diphosphatase (EC 3.6.1.23). Genes: dut (G3569_09385, A0A6M1T3C6)
  dUTP + H2O = dUMP + diphosphate + H(+) [RHEA:10248]
